Lysine biosynthesis in Mariniplasma anaerobium Mahy22

Genome GCF_016865445.1 (Mycoplasmota); 2 of 12 orthologous groups present.

- AbgB, N-acetyldiaminopimelate deacetylase (COG1473; EC 3.5.1.47): MPAN_RS07765 (WP_176239278.1, 374 aa)
- ARO8, 2-aminoadipate aminotransferase (COG1167; EC 2.6.1.39): MPAN_RS08535 (WP_176239436.1, 461 aa)
Not found in this genome: MetL1 (COG0527), Asd (COG0136), DapA (COG0329), DapB (COG0289), DapD (COG2171), DapF (COG0253), LysA (COG0019), LysX (COG0189), Lys2b (COG3320), Saccharopine reductase (COG1748)
